Pentose phosphate pathway in Woodsholea maritima DSM 17123
Subsystem of EMBL GEMs Woodsholea maritima DSM 17123, a genome-scale metabolic model of Woodsholea maritima DSM 17123. It holds 13 reactions and 10 genes.
The model file names no subsystems; reactions are grouped by the subsystem or pathway that their identifiers have in BiGG, VMH, KEGG or MetaCyc, so a group may be only a fragment of its pathway.

reaction | equation | compartment | EC | gene rule | PMID
Glucose 6-phosphate dehydrogenase | D-Glucose 6-phosphate + Nicotinamide adenine dinucleotide phosphate ⇌ 6-phospho-D-glucono-1,5-lactone + H+ + Nicotinamide adenine dinucleotide phosphate - reduced | cytosol | 1.1.1.49 | WP_019960162.1 | -
6-phosphogluconolactonase | 6-phospho-D-glucono-1,5-lactone + H2O → 6-Phospho-D-gluconate + H+ | cytosol | 3.1.1.31 | WP_083918390.1 | -
6-phosphogluconate dehydratase | 6-Phospho-D-gluconate → 2-Dehydro-3-deoxy-D-gluconate 6-phosphate + H2O | cytosol | 4.2.1.12 | WP_019960160.1 | -
2-dehydro-3-deoxy-phosphogluconate aldolase | 2-Dehydro-3-deoxy-D-gluconate 6-phosphate → Glyceraldehyde 3-phosphate + Pyruvate | cytosol | 4.1.2.55 | WP_040758312.1 | -
Transaldolase | Glyceraldehyde 3-phosphate + Sedoheptulose 7-phosphate ⇌ D-Erythrose 4-phosphate + D-Fructose 6-phosphate | cytosol | 2.2.1.2 | WP_019960997.1 | -
Transketolase | D-Erythrose 4-phosphate + D-Xylulose 5-phosphate ⇌ D-Fructose 6-phosphate + Glyceraldehyde 3-phosphate | cytosol | 2.2.1.1 | WP_040759115.1 | -
Transketolase | Alpha-D-Ribose 5-phosphate + D-Xylulose 5-phosphate ⇌ Glyceraldehyde 3-phosphate + Sedoheptulose 7-phosphate | cytosol | 2.2.1.1 | WP_040759115.1 | -
Phosphofructokinase (s7p) | ATP + Sedoheptulose 7-phosphate → ADP + H+ + Sedoheptulose 1,7-bisphosphate | cytosol | 2.7.1.11 | - | -
Sedoheptulose-bisphosphatase | H2O + Sedoheptulose 1,7-bisphosphate → Phosphate + Sedoheptulose 7-phosphate | cytosol | 3.1.3.37 | WP_019961736.1 | -
Glucose 6 phosphate isomerase | D-Glucose 6-phosphate ⇌ Beta D glucose 6 phosphate | cytosol | 5.3.1.9 | WP_019961005.1 | -
Beta-D-Glucose-6-phosphate NADP+ 1-oxoreductase | Nicotinamide adenine dinucleotide phosphate + Beta D glucose 6 phosphate → 6-phospho-D-glucono-1,5-lactone + H+ + Nicotinamide adenine dinucleotide phosphate - reduced | cytosol | 1.1.1.49 | WP_019960162.1 | -
Ribose-5-phosphate isomerase | Alpha-D-Ribose 5-phosphate ⇌ D-Ribulose 5-phosphate | cytosol | 5.3.1.6 | WP_019961952.1 | -
Ribulose 5-phosphate 3-epimerase | D-Ribulose 5-phosphate ⇌ D-Xylulose 5-phosphate | cytosol | 5.1.3.1 | WP_019960505.1 | -